Glycerophospholipid metabolism in Geoalkalibacter ferrihydriticus DSM 17813

Class: Membrane lipid metabolism. Proteins placed by automatic annotation (unreviewed entries).

Member: glycerol-3-phosphate dehydrogenase [NAD(P)(+)] (EC 1.1.1.94); glycerol-3-phosphate dehydrogenase (NAD(+)) (EC 1.1.1.8). Genes: gpsA (GFER_03015, A0A0C2HS70)
  sn-glycerol 3-phosphate + NAD(+) = dihydroxyacetone phosphate + NADH + H(+) [RHEA:11092]
  sn-glycerol 3-phosphate + NADP(+) = dihydroxyacetone phosphate + NADPH + H(+) [RHEA:11096]
